A KEGG organism pathway
Organism: Pseudodesulfovibrio nedwellii (Prokaryotes > Bacteria > Thermodesulfobacteriota > Pseudodesulfovibrio)
Projected from a reference pathway through KEGG orthologs, so not all of it need apply to this organism.

[Reaction sequence 1]
1. Pyruvate => (S)-2-Acetolactate. (S)-2-Acetolactate + CO2 <=> 2 Pyruvate (R00226, EC 2.2.1.6). Catalysed by acetolactate synthase I/II/III large subunit: ilvB-2 (SYK_04020), ilvB-1 (SYK_04810); acetolactate synthase I/III small subunit: ilvH (SYK_04030), ilvN (SYK_04820), SYK_22700.
2. (S)-2-Acetolactate <=> 3-Hydroxy-3-methyl-2-oxobutanoic acid (R05071, EC 1.1.1.86). Catalysed by ketol-acid reductoisomerase: ilvC (SYK_04040).
3. 3-Hydroxy-3-methyl-2-oxobutanoic acid <=> (R)-2,3-Dihydroxy-3-methylbutanoate. (R)-2,3-Dihydroxy-3-methylbutanoate + NADP+ <=> 3-Hydroxy-3-methyl-2-oxobutanoic acid + NADPH + H+ (R04440, EC 1.1.1.86). Catalysed by ketol-acid reductoisomerase: ilvC.
- Alternative to steps 2-3: (S)-2-Acetolactate => (R)-2,3-Dihydroxy-3-methylbutanoate. (R)-2,3-Dihydroxy-3-methylbutanoate + NADP+ <=> (S)-2-Acetolactate + NADPH + H+ (R04439, EC 1.1.1.86). Catalysed by ketol-acid reductoisomerase: ilvC.
4. (R)-2,3-Dihydroxy-3-methylbutanoate => 3-Methyl-2-oxobutanoic acid. (R)-2,3-Dihydroxy-3-methylbutanoate <=> 3-Methyl-2-oxobutanoic acid + H2O (R04441, EC 4.2.1.9). Catalysed by dihydroxy-acid dehydratase: ilvD (SYK_18750).
5. 3-Methyl-2-oxobutanoic acid => L-Valine. L-Valine + 2-Oxoglutarate <=> 3-Methyl-2-oxobutanoic acid + L-Glutamate (R01214, EC 2.6.1.42). Catalysed by branched-chain amino acid aminotransferase: ilvE (SYK_07550), SYK_08820.
6. New starting compound: 2-Oxobutanoate => (S)-2-Aceto-2-hydroxybutanoate. Pyruvate + 2-Oxobutanoate <=> (S)-2-Aceto-2-hydroxybutanoate + CO2 (R08648, EC 2.2.1.6). Catalysed by acetolactate synthase I/II/III large subunit: ilvB-2, ilvB-1; acetolactate synthase I/III small subunit: ilvH, ilvN, SYK_22700.
7. (S)-2-Aceto-2-hydroxybutanoate <=> (R)-3-Hydroxy-3-methyl-2-oxopentanoate (R05069, EC 1.1.1.86). Catalysed by ketol-acid reductoisomerase: ilvC.
8. (R)-3-Hydroxy-3-methyl-2-oxopentanoate <=> (R)-2,3-Dihydroxy-3-methylpentanoate. (R)-2,3-Dihydroxy-3-methylpentanoate + NADP+ <=> (R)-3-Hydroxy-3-methyl-2-oxopentanoate + NADPH + H+ (R05068, EC 1.1.1.86). Catalysed by ketol-acid reductoisomerase: ilvC.
9. (R)-2,3-Dihydroxy-3-methylpentanoate => (S)-3-Methyl-2-oxopentanoic acid. (R)-2,3-Dihydroxy-3-methylpentanoate <=> (S)-3-Methyl-2-oxopentanoic acid + H2O (R05070, EC 4.2.1.9). Catalysed by dihydroxy-acid dehydratase: ilvD.
10. (S)-3-Methyl-2-oxopentanoic acid => L-Isoleucine. L-Isoleucine + 2-Oxoglutarate <=> (S)-3-Methyl-2-oxopentanoic acid + L-Glutamate (R02199, EC 2.6.1.42). Catalysed by branched-chain amino acid aminotransferase: ilvE, SYK_08820.

[Reaction sequence 2]
1. 3-Methyl-2-oxobutanoic acid + Acetyl-CoA => alpha-Isopropylmalate. alpha-Isopropylmalate + CoA <=> Acetyl-CoA + 3-Methyl-2-oxobutanoic acid + H2O (R01213, EC 2.3.3.13). Catalysed by 2-isopropylmalate synthase: SYK_04350, leuA (SYK_08930).
2. alpha-Isopropylmalate <=> (2R,3S)-3-Isopropylmalate. alpha-Isopropylmalate <=> 2-Isopropylmaleate + H2O (R03968, EC 4.2.1.33). Catalysed by 3-isopropylmalate/(R)-2-methylmalate dehydratase large subunit: leuC (SYK_08920); 3-isopropylmalate/(R)-2-methylmalate dehydratase small subunit: leuD (SYK_08910). Then: (2R,3S)-3-Isopropylmalate <=> 2-Isopropylmaleate + H2O (R04001, EC 4.2.1.33). Catalysed by 3-isopropylmalate/(R)-2-methylmalate dehydratase large subunit: leuC; 3-isopropylmalate/(R)-2-methylmalate dehydratase small subunit: leuD.
3. (2R,3S)-3-Isopropylmalate => 4-Methyl-2-oxopentanoate. (2R,3S)-3-Isopropylmalate + NAD+ <=> (2S)-2-Isopropyl-3-oxosuccinate + NADH + H+ (R04426, EC 1.1.1.85). Catalysed by 3-isopropylmalate dehydrogenase: leuB (SYK_08900). Then: 4-Methyl-2-oxopentanoate + CO2 <=> (2S)-2-Isopropyl-3-oxosuccinate (R01652). Non-enzymatic.

[Reaction sequence 3 (genes listed for only part of it)]
1. Pyruvate => (R)-2-Methylmalate. Reaction R07399. No gene is listed for this step.
2. (R)-2-Methylmalate => 2-Methylmaleate. (R)-2-Methylmalate <=> 2-Methylmaleate + H2O (R03896, EC 4.2.1.35). Catalysed by 3-isopropylmalate/(R)-2-methylmalate dehydratase large subunit: leuC; 3-isopropylmalate/(R)-2-methylmalate dehydratase small subunit: leuD.
3. 2-Methylmaleate => D-erythro-3-Methylmalate. 2-Methylmaleate + H2O <=> D-erythro-3-Methylmalate (R03898, EC 4.2.1.35). Catalysed by 3-isopropylmalate/(R)-2-methylmalate dehydratase large subunit: leuC; 3-isopropylmalate/(R)-2-methylmalate dehydratase small subunit: leuD.
4. D-erythro-3-Methylmalate => 2-Oxobutanoate. 2-Oxobutanoate + CO2 + NADH + H+ <=> D-erythro-3-Methylmalate + NAD+ (R00994, EC 1.1.1.85). Catalysed by 3-isopropylmalate dehydrogenase: leuB.

[Further reactions]
- L-Leucine <=> 4-Methyl-2-oxopentanoate. L-Leucine + 2-Oxoglutarate <=> 4-Methyl-2-oxopentanoate + L-Glutamate (R01090, EC 2.6.1.42). Catalysed by branched-chain amino acid aminotransferase: ilvE, SYK_08820.

Name of this pathway: Valine, leucine and isoleucine biosynthesis - Pseudodesulfovibrio nedwellii
KEGG pathway pnw00290
Class: Metabolism > Amino acid metabolism

[Modules complete in this genome]
- Valine/isoleucine biosynthesis, pyruvate => valine / 2-oxobutanoate => isoleucine (M00019)
- Leucine biosynthesis, 2-oxoisovalerate => 2-oxoisocaproate (M00432)
